Hyaluronan biosynthesis in Scopus umbretta

Class: Glycan biosynthesis. Proteins placed by automatic annotation (unreviewed entries).

Member: hyaluronan synthase (EC 2.4.1.212). Genes: Has2 (SCOUMB_R01048, A0A7L4IDF5)
  N-acetyl-beta-D-glucosaminyl-(1->4)-[hyaluronan](n) + UDP-alpha-D-glucuronate = [hyaluronan](n+1) + UDP + H(+) [RHEA:12528]
  [hyaluronan](n) + UDP-N-acetyl-alpha-D-glucosamine = N-acetyl-beta-D-glucosaminyl-(1->4)-[hyaluronan](n) + UDP + H(+) [RHEA:20465]
